L-proline biosynthesis in Paenibacillus sabinae T27

Class: Amino-acid biosynthesis. Proteins placed by automatic annotation (unreviewed entries).

Sub-pathway: L-glutamate 5-semialdehyde from L-glutamate
Step 1 of 2: glutamate 5-kinase (EC 2.7.2.11). Genes: proB (PSAB_15630, X5A0V9)
  L-glutamate + ATP = L-glutamyl 5-phosphate + ADP [RHEA:14877]
Step 2 of 2: glutamate-5-semialdehyde dehydrogenase (EC 1.2.1.41). Genes: proA (PSAB_15635, X5A2H5)
  L-glutamate 5-semialdehyde + phosphate + NADP(+) = L-glutamyl 5-phosphate + NADPH + H(+) [RHEA:19541]

Sub-pathway: L-proline from L-glutamate 5-semialdehyde
Step 1 of 1: pyrroline-5-carboxylate reductase (EC 1.5.1.2). Genes: proC (PSAB_05105, X4ZES7), proC (PSAB_18025, X5A3T8)
  L-proline + NAD(+) = (S)-1-pyrroline-5-carboxylate + NADH + 2 H(+) [RHEA:14105]
  L-proline + NADP(+) = (S)-1-pyrroline-5-carboxylate + NADPH + 2 H(+) [RHEA:14109]
Step 1 of 1: pyrroline-5-carboxylate reductase (EC 1.5.1.2). Genes: proC (PSAB_15640, X4ZN46)
  L-proline + NADP(+) = (S)-1-pyrroline-5-carboxylate + NADPH + 2 H(+) [RHEA:14109]
  L-proline + NAD(+) = (S)-1-pyrroline-5-carboxylate + NADH + 2 H(+) [RHEA:14105]
